Pathway: Cationic antimicrobial peptide (CAMP) resistance - Bordetella trematum
KEGG pathway btrm01503
Organism: Bordetella trematum (Prokaryotes > Bacteria > Betaproteobacteria > Bordetella)
Projected from a reference pathway through KEGG orthologs, so not all of it need apply to this organism.
Only part of this genome's gene assignments is listed here.
Class: Human Diseases > Drug resistance: antimicrobial

Cationic antimicrobial peptides (CAMPs) play an important role in host defense against microbial infection and are key components of the innate immune response. These are found among all classes of life ranging from prokaryotes to humans. In addition to the natural peptides, thousands of synthetic variants have been produced. CAMPs weaken the integrity of the bacterial inner and outer membranes and subsequently kill bacterial cells. On the other hand, bacteria have developed a number of mechanisms against CAMPs. These resistance mechanisms include decreased affinity to CAMPs by substitution of anionic cell surface constituents with cationic molecules; biosynthesis and crosslinking of cell envelope components; external trapping mechanisms that bind or neutralize the CAMPs by direct secretion of proteins, or the release of CAMPs binding molecules from the host cell surface; membrane efflux pumps; and production of peptidases.

Interactions and regulation (reference wiring, genes placed by orthology)
* acrB binds tolC_1/ttgC_3/tolC_2.
* lpxA activates KDO2-lipid A.

Genes
* lpxA (SAMEA390648703406): UDP-N-acetylglucosamine acyltransferase [K00677; EC 2.3.1.129]
* amiC_1 (SAMEA390648700417): N-acetylmuramoyl-L-alanine amidase [K01448; EC 3.5.1.28]
* dsbA (SAMEA390648701138): thiol:disulfide interchange protein [K03673; EC 1.8.4.15]
* mucD (SAMEA390648702573): serine protease [K04771; EC 3.4.21.107]
* tolC_1 (SAMEA390648700821): outer membrane protein [K12340]
* ttgC_3 (SAMEA390648702007): multidrug efflux pump [K12340]
* tolC_2 (SAMEA390648702989): outer membrane protein [K12340]
* pagP (SAMEA390648700533): palmitoyl transferase [K12973; EC 2.3.1.251]
* acrB (SAMEA390648703496): acriflavine resistance protein B [K18138]
